Acetoin degradation in Cellulomonas gelida

Class: Ketone degradation. Proteins placed by automatic annotation (unreviewed entries).

Other members. Genes: CGE01nite_22010 (A0A4Y3KPU3)
